phosphatidylcholine acyl editing

Organism: Zea mays CML322
Source: MaizeGDB_E2P2_CML322 E2P2 pathway table (computationally predicted pathway/genome database)

Identifier: PWY-6803
Pathway class: Fatty Acid and Lipid Biosynthesis
Linked pathways: a long-chain fatty acyl-CoA -> diacylglycerol and triacylglycerol biosynthesis; an acyl-CoA -> diacylglycerol and triacylglycerol biosynthesis
Evidence in the reference record: computational

Summary (from the reference record of this pathway):
Triacyglycerols (TAG) from vegetable oils are a major source of essential fatty acids in human diet, namely polyunsaturated fatty acids (PUFA) linoleate (18:2) and linolenate (18:3). In oilseeds, TAG is synthesized via the Kennedy pathway, where the precursor diacylglycerol (DAG) is de novo synthesized from glycerol-3-phosphate. In addition to the Kennedy pathway, there are several other paths supplying DAG for TAG biosynthesis during seed development in plants [PMID 19329563]. They involve a reverse activity of CDP-choline:1,2-diacylglycerol cholinephosphotransferas, and/or a novel enzyme phosphatidylcholine:diacylglycerol cholinephosphotransferase. Since further desaturation of 18:1 to form 18:2 and 18:3 occurs mainly in phosphatidylcholine (PC), these alternative paths can provide PC-derived DAG species which are enriched in PUFA for TAG synthesis. Further more, an acyl editing (acyl exchange) mechanism also exists that can further enrich PUFA in oilseed TAG [PMID 19329563]. Acyl exchange between acyl-CoA and PC has been detected in a number of plant species including microsomal preparations of developing safflower cotyledons [PMID 6497849] and developing soybean embryos [PMID 19329563]. Further experiments are required to reveal whether a reverse activity of acyl-CoA:lysophosphatidylcholine acyltransferase (LPCAT, 2.3.1.23) or a phospholipase A (3.1.1.4, 3.1.1.32), or both are involved in acyl-CoA and lysophosphatidylcholine generation [PMID 19329563]. In either case, PC-derived acyl-CoAs, which are rich in PUFA, can feed into the Kennedy pathway for TAG synthesis. Lysophosphatidylcholines can be converted back to PC to replenish the PC pool by the forward reaction of 2.3.1.23. In addition, in the forward reaction de novo synthesized acyl-CoAs can be incorporated into PC.

Reaction steps:
1. a phosphatidylcholine + H2O => a 1-lysophosphatidylcholine + a fatty acid + H+ (EC 3.1.1.32; PHOSPHOLIPASE-A1-RXN)
   enzyme: phospholipase A1, encoded by Zm00025ab017830, Zm00025ab018550, Zm00025ab024600, Zm00025ab033320, Zm00025ab072400, Zm00025ab109730, Zm00025ab125090, Zm00025ab147150, Zm00025ab149770, Zm00025ab151800, Zm00025ab160950, Zm00025ab164190, Zm00025ab164200, Zm00025ab171850, Zm00025ab172110, Zm00025ab175530, Zm00025ab179070, Zm00025ab180210, Zm00025ab193310, Zm00025ab204160, Zm00025ab255670, Zm00025ab271240, Zm00025ab277850, Zm00025ab282930, Zm00025ab287780, Zm00025ab296370, Zm00025ab299040, Zm00025ab300510, Zm00025ab307650, Zm00025ab307660, Zm00025ab316670, Zm00025ab325940, Zm00025ab330380, Zm00025ab335200, Zm00025ab342580, Zm00025ab357020, Zm00025ab364290, Zm00025ab369430, Zm00025ab373170, Zm00025ab379400, Zm00025ab405910, Zm00025ab424650
2. a phosphatidylcholine + H2O => a 2-lysophosphatidylcholine + a fatty acid + H+ (EC 3.1.1.4; PHOSPHOLIPASE-A2-RXN)
   enzyme: phospholipase A2, encoded by Zm00025ab011710, Zm00025ab012110, Zm00025ab020050, Zm00025ab026310, Zm00025ab033190, Zm00025ab039680, Zm00025ab039690, Zm00025ab039700, Zm00025ab039710, Zm00025ab052660, Zm00025ab052670, Zm00025ab056120, Zm00025ab061440, Zm00025ab099590, Zm00025ab099630, Zm00025ab104110, Zm00025ab114240, Zm00025ab118360, Zm00025ab118410, Zm00025ab123660, Zm00025ab123670, Zm00025ab127980, Zm00025ab140830, Zm00025ab145540, Zm00025ab149930, Zm00025ab151800, Zm00025ab173020, Zm00025ab193310, Zm00025ab197930, Zm00025ab205100, Zm00025ab207690, Zm00025ab224730, Zm00025ab227090, Zm00025ab233320, Zm00025ab270270, Zm00025ab300510, Zm00025ab310860, Zm00025ab325940, Zm00025ab387650
3. a phosphatidylcholine + coenzyme A <=> an acyl-CoA + a 2-lysophosphatidylcholine (EC 2.3.1.23; 2.3.1.23-RXN)
   enzyme: 1-acylglycerophosphocholine O-acyltransferase, encoded by Zm00025ab260710, Zm00025ab377510, Zm00025ab419280, Zm00025ab450550
   follows step 1
4. a long-chain fatty acid + coenzyme A + ATP => a long-chain fatty acyl-CoA + diphosphate + AMP (EC 6.2.1.3; RXN-7904)
   enzyme: long-chain-fatty-acid--CoA ligase, encoded by Zm00025ab085260, Zm00025ab096810, Zm00025ab122270, Zm00025ab157990, Zm00025ab162470, Zm00025ab162610, Zm00025ab163840, Zm00025ab203420, Zm00025ab204190, Zm00025ab208600, Zm00025ab209780, Zm00025ab347310, Zm00025ab379290, Zm00025ab390560, Zm00025ab420640, Zm00025ab423560, Zm00025ab427580, Zm00025ab434040, Zm00025ab451390
   follows step 2, 1

Genes (100): Zm00025ab017830, Zm00025ab018550, Zm00025ab024600, Zm00025ab033320, Zm00025ab072400, Zm00025ab109730, Zm00025ab125090, Zm00025ab147150, Zm00025ab149770, Zm00025ab151800, Zm00025ab160950, Zm00025ab164190, Zm00025ab164200, Zm00025ab171850, Zm00025ab172110, Zm00025ab175530, Zm00025ab179070, Zm00025ab180210, Zm00025ab193310, Zm00025ab204160, Zm00025ab255670, Zm00025ab271240, Zm00025ab277850, Zm00025ab282930, Zm00025ab287780, Zm00025ab296370, Zm00025ab299040, Zm00025ab300510, Zm00025ab307650, Zm00025ab307660, Zm00025ab316670, Zm00025ab325940, Zm00025ab330380, Zm00025ab335200, Zm00025ab342580, Zm00025ab357020, Zm00025ab364290, Zm00025ab369430, Zm00025ab373170, Zm00025ab379400, Zm00025ab405910, Zm00025ab424650, Zm00025ab011710, Zm00025ab012110, Zm00025ab020050, Zm00025ab026310, Zm00025ab033190, Zm00025ab039680, Zm00025ab039690, Zm00025ab039700, Zm00025ab039710, Zm00025ab052660, Zm00025ab052670, Zm00025ab056120, Zm00025ab061440, Zm00025ab099590, Zm00025ab099630, Zm00025ab104110, Zm00025ab114240, Zm00025ab118360, Zm00025ab118410, Zm00025ab123660, Zm00025ab123670, Zm00025ab127980, Zm00025ab140830, Zm00025ab145540, Zm00025ab149930, Zm00025ab173020, Zm00025ab197930, Zm00025ab205100, Zm00025ab207690, Zm00025ab224730, Zm00025ab227090, Zm00025ab233320, Zm00025ab270270, Zm00025ab310860, Zm00025ab387650, Zm00025ab260710, Zm00025ab377510, Zm00025ab419280, Zm00025ab450550, Zm00025ab085260, Zm00025ab096810, Zm00025ab122270, Zm00025ab157990, Zm00025ab162470, Zm00025ab162610, Zm00025ab163840, Zm00025ab203420, Zm00025ab204190, Zm00025ab208600, Zm00025ab209780, Zm00025ab347310, Zm00025ab379290, Zm00025ab390560, Zm00025ab420640, Zm00025ab423560, Zm00025ab427580, Zm00025ab434040, Zm00025ab451390
